Pathway: Phenylalanine metabolism - Desulfoglaeba alkanexedens
KEGG pathway dax00360
Organism: Desulfoglaeba alkanexedens (Prokaryotes > Bacteria > Thermodesulfobacteriota > Desulfoglaeba)
Genes are placed on KEGG's reference pathway by orthology. The organism may not use every step.
Class: Metabolism > Amino acid metabolism

## Reactions
* Phenylacetic acid => Phenylacetyl-CoA. ATP + Phenylacetic acid + CoA <=> AMP + Diphosphate + Phenylacetyl-CoA (R02539, EC 6.2.1.30). Catalysed by phenylacetate-CoA ligase: FDQ92_02580, FDQ92_04515.
* 2-(1,2-Epoxy-1,2-dihydrophenyl)acetyl-CoA <=> 2-Oxepin-2(3H)-ylideneacetyl-CoA (R09837, EC 5.3.3.18). Catalysed by 2-(1,2-epoxy-1,2-dihydrophenyl)acetyl-CoA isomerase: FDQ92_13170.
* 3-Oxo-5,6-dehydrosuberyl-CoA => 5-Carboxy-2-pentenoyl-CoA. 3-Oxo-5,6-dehydrosuberyl-CoA + CoA <=> 5-Carboxy-2-pentenoyl-CoA + Acetyl-CoA (R09839, EC 2.3.1.223). Catalysed by 2-(1,2-epoxy-1,2-dihydrophenyl)acetyl-CoA isomerase: FDQ92_13170.
* (3S)-3-Hydroxyadipyl-CoA => 3-Oxoadipyl-CoA. (3S)-3-Hydroxyadipyl-CoA + NAD+ <=> 3-Oxoadipyl-CoA + NADH + H+ (R06941, EC 1.1.1.157). Catalysed by 3-hydroxybutyryl-CoA dehydrogenase: FDQ92_08770.
* Phenylacetyl-CoA => Phenylacetic acid. Phenylacetyl-CoA + H2O <=> Phenylacetic acid + CoA (R09840, EC 3.1.2.-). Catalysed by acyl-CoA thioesterase: FDQ92_09605.
* Phenylpyruvate <=> L-Phenylalanine. L-Phenylalanine + 2-Oxoglutarate <=> Phenylpyruvate + L-Glutamate (R00694, EC 2.6.1.1, 2.6.1.9). Catalysed by aspartate aminotransferase: FDQ92_01625; histidinol-phosphate aminotransferase: FDQ92_08295; aspartate aminotransferase: FDQ92_14585.
